AGORA2 Enterococcus faecalis ERR2221236, a genome-scale metabolic model of Enterococcus faecalis ERR2221236: subsystems with one or two reactions

1. 4-oxalocrotonate tautomerase, EC 5.3.2.6
   2-Hydroxymuconate ⇌ 4-Oxalocrotonate  (cytosol)
   Genes: ERR2221236.contigs.RAST.CDS.268
Subsystem: Benzoate degradation

1. 4-Nitrophenyl phosphate phosphohydrolase, EC 3.1.3.1, 3.1.3.2, 3.1.3.41
   4-nitrophenyl phosphate(2-) + H2O → H+ + phosphate + 4-Hydroxynitrobenzene, p-Nitrophenol  (cytosol)
   Genes: ERR2221236.contigs.RAST.CDS.1200
Subsystem: Aminobenzoate degradation

1. L-ascorbate 6-phosphate lactonase, EC 3.1.1.-
   L-ascorbate-6-phosphate + H2O → 3-keto-L-gulonate-6-phosphate + H+  (cytosol)
   Genes: ERR2221236.contigs.RAST.CDS.1957
Subsystem: Ascorbate and aldarate metabolism

1. biotin-carboxyl-carrier-protein:carbon-dioxide ligase (ADP-forming)
   Holocarboxylase (biotin covalent bound to Lys residue of apoC) + ATP + Bicarbonate → ADP + Carboxybiotin-carboxyl-carrier protein + H+ + phosphate  (cytosol)
   Genes: ERR2221236.contigs.RAST.CDS.86 and ERR2221236.contigs.RAST.CDS.290 and unknown gene and ERR2221236.contigs.RAST.CDS.288
Subsystem: Biotin metabolism

1. Glucose-1-Phosphate Thymidylyltransferase, EC 2.7.7.24
   dTTP + D-Glucose 1-phosphate + H+ → dTDP-glucose(2-) + Diphosphate  (cytosol)
   Genes: ERR2221236.contigs.RAST.CDS.2032
2. DTDPglucose 4, 6-Dehydratase, EC 4.2.1.46
   dTDP-glucose(2-) → dTDP-4-dehydro-6-deoxy-alpha-D-glucose(2-) + H2O  (cytosol)
   Genes: ERR2221236.contigs.RAST.CDS.2030
Subsystem: Nucleotide sugar metabolism

1. glutamyl-tRNA reductase, EC 1.2.1.70
   L-Glutamyl-tRNA(Glu) + H+ + NADPH → L-Glutamate 1-semialdehyde + NADP+ + tRNA (Glu)  (cytosol)
2. Glutamyl-tRNA synthetase, EC 6.1.1.17
   ATP + L-glutamate + tRNA (Glu) → AMP + L-Glutamyl-tRNA(Glu) + Diphosphate  (cytosol)
   Genes: ERR2221236.contigs.RAST.CDS.916
Subsystem: tRNA Charging

1. GTP Cyclohydrolase I, EC 3.5.4.16
   GTP + H2O → 7,8-dihydroneopterin 3-triphosphate(4-) + Formate + H+  (cytosol)
   Genes: ERR2221236.contigs.RAST.CDS.38
Subsystem: Tetrahydrobiopterin metabolism

1. Carboxylic Acid Dissociation, EC 4.2.1.1
   CO2 + H2O ⇌ H+ + Bicarbonate  (cytosol)
Subsystem: Miscellaneous

1. isochorismatase, EC 3.3.2.1
   H2O + Isochorismate → 2,3-Dihydro-2,3-dihydroxybenzoate + Pyruvate  (cytosol)
   Genes: ERR2221236.contigs.RAST.CDS.386
Subsystem: Biosynthesis of siderophore group nonribosomal peptides

1. Oxaloacetate Decarboxylase, EC 1.1.1.38, 1.1.1.40, 4.1.1.-, 4.1.1.3
   H+ + Oxaloacetate → CO2 + Pyruvate  (cytosol)
   Genes: ERR2221236.contigs.RAST.CDS.858 or ERR2221236.contigs.RAST.CDS.866 or ERR2221236.contigs.RAST.CDS.865 or ERR2221236.contigs.RAST.CDS.857
2. ATP:(R)-Glycerate 3-Phosphotransferase Ec:2.7.1.31
   ATP + D-glycerate → 3-Phospho-D-glycerate + ADP + H+  (cytosol)
   Genes: ERR2221236.contigs.RAST.CDS.1714
Subsystem: Unassigned

1. Inorganic Diphosphatase, EC 3.6.1.1
   H2O + Diphosphate → H+ + 2 phosphate  (cytosol)
   Genes: ERR2221236.contigs.RAST.CDS.2496
Subsystem: Oxidative phosphorylation

1. RE1944, EC 2.3.1.65
   ATP + Lipoate ⇌ lipoyl-AMP(1-) + Diphosphate  (cytosol)
   Genes: ERR2221236.contigs.RAST.CDS.1157 or ERR2221236.contigs.RAST.CDS.2219
Subsystem: Lipoate metabolism

1. Selenophosphate Synthase, EC 2.7.9.3
   ATP + H2O + Selenide → AMP + phosphate + Selenophosphate  (cytosol)
   Genes: ERR2221236.contigs.RAST.CDS.1643 or ERR2221236.contigs.RAST.CDS.1644
Subsystem: Selenoamino acid metabolism

1. dTDP-4-dehydrorhamnose reductase, reversible, EC 1.1.1.133
   dTDP-4-dehydro-6-deoxy-L-mannose(2-) + H+ + NADPH ⇌ dTDP-L-rhamnose + NADP+  (cytosol)
   Genes: ERR2221236.contigs.RAST.CDS.2029
Subsystem: Lipopolysaccharide biosynthesis

1. Peptide-methionine thioredoxin-disulfide S-oxidoreductase
   H2O + Peptide-L-methionine + Oxidized thioredoxin ⇌ Peptide-L-methionine (R)-S-oxide + Reduced thioredoxin  (cytosol)
   Genes: ERR2221236.contigs.RAST.CDS.592
Subsystem: Others

1. Thioredoxin reductase (EC 1.8.1.9)
   H+ + NADPH + Oxidized thioredoxin ⇌ NADP+ + Reduced thioredoxin  (cytosol)
   Genes: ERR2221236.contigs.RAST.CDS.132 or ERR2221236.contigs.RAST.CDS.954
Subsystem: Sulfur metabolism